A KEGG organism pathway
Organism: Methanospirillum hungatei (Prokaryotes > Archaea > Methanobacteriota > Methanospirillum)
Projected from a reference pathway through KEGG orthologs, so not all of it need apply to this organism.

## Reaction sequence 1
1. Phosphoenolpyruvate + CO2 => Oxaloacetate. Orthophosphate + Oxaloacetate <=> H2O + Phosphoenolpyruvate + CO2 (R00345, EC 4.1.1.31). Catalysed by phosphoenolpyruvate carboxylase: Mhun_0174.
2. Oxaloacetate <=> (S)-Malate. (S)-Malate + NAD+ <=> Oxaloacetate + NADH + H+ (R00342, EC 1.1.1.37). Catalysed by malate dehydrogenase: Mhun_1155, Mhun_2343.

## Further reactions
Pyruvate <=> Acetyl-CoA. 2 Reduced ferredoxin + Acetyl-CoA + CO2 + 2 H+ <=> 2 Oxidized ferredoxin + Pyruvate + CoA (R01196, EC 1.2.7.1, 1.2.7.11). Catalysed by pyruvate ferredoxin oxidoreductase alpha subunit: Mhun_0452, Mhun_2395; pyruvate ferredoxin oxidoreductase beta subunit: Mhun_0453, Mhun_2396; pyruvate ferredoxin oxidoreductase delta subunit: Mhun_0451, Mhun_2393; pyruvate ferredoxin oxidoreductase gamma subunit: Mhun_0450, Mhun_2394; 2-oxoglutarate/2-oxoacid ferredoxin oxidoreductase subunit alpha: Mhun_0092, Mhun_2992; 2-oxoglutarate/2-oxoacid ferredoxin oxidoreductase subunit beta: Mhun_0093, Mhun_2993.
Enzyme N6-(dihydrolipoyl)lysine <=> Enzyme N6-(lipoyl)lysine. Enzyme N6-(dihydrolipoyl)lysine + NAD+ <=> Enzyme N6-(lipoyl)lysine + NADH + H+ (R07618, EC 1.8.1.4). Catalysed by dihydrolipoyl dehydrogenase: Mhun_2635.
Pyruvate <=> Phosphoenolpyruvate. ATP + Pyruvate + Orthophosphate <=> AMP + Phosphoenolpyruvate + Diphosphate (R00206, EC 2.7.9.1). Catalysed by pyruvate, orthophosphate dikinase: Mhun_1141.
Pyruvate <=> Phosphoenolpyruvate. ATP + Pyruvate + H2O <=> AMP + Phosphoenolpyruvate + Orthophosphate (R00199, EC 2.7.9.2). Catalysed by pyruvate, water dikinase: Mhun_2610.
Phosphoenolpyruvate => Pyruvate. ATP + Pyruvate <=> ADP + Phosphoenolpyruvate (R00200, EC 2.7.1.40). Catalysed by pyruvate kinase: Mhun_0465.
Acetyl phosphate => Acetate. Acetyl phosphate + H2O <=> Acetate + Orthophosphate (R00317, EC 3.6.1.7). Catalysed by acylphosphatase: Mhun_1211, Mhun_1727, Mhun_2272.
Acetate <=> Acetyl adenylate. ATP + Acetate <=> Diphosphate + Acetyl adenylate (R00316, EC 6.2.1.1). Catalysed by acetyl-CoA synthetase: Mhun_0352, Mhun_0567, Mhun_0592, Mhun_1721, Mhun_2392.
Acetyl adenylate <=> Acetyl-CoA. Acetyl adenylate + CoA <=> AMP + Acetyl-CoA (R00236, EC 6.2.1.1). Catalysed by acetyl-CoA synthetase: Mhun_0352, Mhun_0567, Mhun_0592, Mhun_1721, Mhun_2392.
Acetyl-CoA => Acetoacetyl-CoA. 2 Acetyl-CoA <=> CoA + Acetoacetyl-CoA (R00238, EC 2.3.1.9). Catalysed by acetyl-CoA C-acetyltransferase: Mhun_0150.
Acetyl-CoA => (R)-2-Hydroxybutane-1,2,4-tricarboxylate. Acetyl-CoA + H2O + 2-Oxoglutarate <=> (R)-2-Hydroxybutane-1,2,4-tricarboxylate + CoA (R00271, EC 2.3.3.14). Catalysed by methanogen homocitrate synthase: Mhun_1801.
(S)-Malate <=> Pyruvate. (S)-Malate + NAD+ <=> Pyruvate + CO2 + NADH + H+ (R00214, EC 1.1.1.38). Catalysed by malate dehydrogenase (oxaloacetate-decarboxylating): Mhun_0147.
Pyruvate => Oxaloacetate. ATP + Pyruvate + HCO3- <=> ADP + Orthophosphate + Oxaloacetate (R00344, EC 6.4.1.1). Catalysed by pyruvate carboxylase subunit A: Mhun_3190; pyruvate carboxylase subunit B: Mhun_3189.
Acetyl-CoA => alpha-Isopropylmalate. alpha-Isopropylmalate + CoA <=> Acetyl-CoA + 3-Methyl-2-oxobutanoic acid + H2O (R01213, EC 2.3.3.13). Catalysed by 2-isopropylmalate synthase: Mhun_2360.
Phosphoenolpyruvate => Pyruvate. Nucleoside triphosphate + Pyruvate <=> NDP + Phosphoenolpyruvate (R02320, EC 2.7.1.40). Catalysed by pyruvate kinase: Mhun_0465.
(S)-Malate <=> Fumarate. (S)-Malate <=> Fumarate + H2O (R01082, EC 4.2.1.2). Catalysed by fumarate hydratase subunit alpha: Mhun_0089; fumarate hydratase subunit beta: Mhun_0090.
(R)-S-Lactoylglutathione => (R)-Lactate. (R)-S-Lactoylglutathione + H2O <=> Glutathione + (R)-Lactate (R01736, EC 3.1.2.6). Catalysed by hydroxyacylglutathione hydrolase: Mhun_2460, Mhun_2491.

## Compounds on the reference map, across all species
Pyruvate; Acetyl-CoA; Acetate; Oxaloacetate; Succinate; Formate; Thiamin diphosphate; Phosphoenolpyruvate; Malonyl-CoA; Acetaldehyde; Fumarate; (S)-Malate; (S)-Lactate; Acetyl phosphate; (R)-Lactate; Acetoacetyl-CoA; (S)-Lactaldehyde; Ethanol; Methylglyoxal; (R)-Lactaldehyde; (R)-2-Hydroxybutane-1,2,4-tricarboxylate; (R)-2-Ethylmalate; alpha-Isopropylmalate; Acetylenedicarboxylate; (R)-S-Lactoylglutathione; 2-Hydroxyethylenedicarboxylate; 2-(alpha-Hydroxyethyl)thiamine diphosphate; Acetyl adenylate; 2-Propylmalate; Enzyme N6-(lipoyl)lysine; Enzyme N6-(dihydrolipoyl)lysine; [Dihydrolipoyllysine-residue acetyltransferase] S-acetyldihydrolipoyllysine

Name of this pathway: Pyruvate metabolism - Methanospirillum hungatei
KEGG pathway mhu00620
Class: Metabolism > Carbohydrate metabolism

## Modules complete in this genome
CAM (Crassulacean acid metabolism), dark (M00168)
Pyruvate oxidation, pyruvate => acetyl-CoA (M00307)

## Related pathways
Glycolysis / Gluconeogenesis; Citrate cycle (TCA cycle); Fatty acid biosynthesis; Alanine, aspartate and glutamate metabolism; Glycine, serine and threonine metabolism; Valine, leucine and isoleucine biosynthesis; Lysine biosynthesis; Glyoxylate and dicarboxylate metabolism; Propanoate metabolism; Butanoate metabolism; Nicotinate and nicotinamide metabolism
